Molybdopterin biosynthesis in Tissierella Yu-01

Genome GCF_029537395.1 (Tissierellia); 8 of 12 orthologous groups present.

- ModA, ABC-type molybdate transport system, periplasmic component (COG0725): P3962_RS00190 (WP_277720296.1, 279 aa)
- ModB, ABC-type molybdate transport system, permease component (COG4149): P3962_RS00185 (WP_277720295.1, 224 aa)
- MoaA, GTP 3',8-cyclase MoaA (COG2896; EC 4.1.99.22): P3962_RS10625 (WP_277719418.1, 318 aa)
- MoaD, Molybdopterin synthase sulfur carrier subunit MoaD (COG1977; EC 2.8.1.12): P3962_RS13750 (WP_277720042.1, 74 aa)
- MobA, Molybdopterin-guanine dinucleotide biosynthesis protein A (COG0746; EC 2.7.7.77): P3962_RS10660 (WP_277719425.1, 201 aa)
- ThiF, Molybdopterin biosynthesis adenylyltransferase (COG0476; EC 2.7.7.80): P3962_RS05475 (WP_277721295.1, 336 aa)
- MoeA, Molybdopterin Mo-transferase (COG0303; EC 2.10.1.1): P3962_RS05385 (WP_277721277.1, 341 aa), P3962_RS10630 (WP_277719419.1, 628 aa), P3962_RS10635 (WP_277719420.1, 408 aa)
- MoaB, Molybdopterin adenylyltransferase MoaB/MogA (COG0521; EC 2.7.7.75): P3962_RS10665 (WP_277719426.1, 162 aa)
Not found in this genome: ModC (COG4148), MoaC (COG0315), MoaE (COG0314), MobB (COG1763)
